Glutathione biosynthesis in Rhodocyclus tenuis

Class: Sulfur metabolism. Proteins placed by automatic annotation (unreviewed entries).

Sub-pathway: glutathione from L-cysteine and L-glutamate
Step 2 of 2: glutathione synthase (EC 6.3.2.3). Genes: gshB (GGD90_000429, A0A840G4Z9)
  gamma-L-glutamyl-L-cysteine + glycine + ATP = glutathione + ADP + phosphate + H(+) [RHEA:13557]
